# Coenzyme metabolism > iron-sulfur cluster assembly machinery > mitochondrial ISC system > transfer phase > scaffold protein (ISC-A)

Organism: Malus domestica
Source: MapMan bin assignment (PLAZA 5.0)

Genes assigned to this bin (2):
- MD12G1035500
- MD14G1022300

Identifier: 7.11.2.2.1
Parent bin: Coenzyme metabolism > iron-sulfur cluster assembly machinery > mitochondrial ISC system > transfer phase
